L-tryptophan biosynthesis in Paenibacillus xylanilyticus

Class: Amino-acid biosynthesis. Proteins placed by automatic annotation (unreviewed entries).

Sub-pathway: L-tryptophan from chorismate
Step 1 of 5: anthranilate synthase (EC 4.1.3.27). Genes: trpE (HP552_23700, A0A7Y6EWW5)
  chorismate + L-glutamine = anthranilate + pyruvate + L-glutamate + H(+) [RHEA:21732]
Step 2 of 5: anthranilate phosphoribosyltransferase (EC 2.4.2.18). Genes: trpD (HP552_23705, A0A7Y6C0B0)
  N-(5-phospho-beta-D-ribosyl)anthranilate + diphosphate = 5-phospho-alpha-D-ribose 1-diphosphate + anthranilate [RHEA:11768]
Step 3 of 5: phosphoribosylanthranilate isomerase (EC 5.3.1.24). Genes: trpF (HP552_23715, A0A7Y6C082)
  N-(5-phospho-beta-D-ribosyl)anthranilate = 1-(2-carboxyphenylamino)-1-deoxy-D-ribulose 5-phosphate [RHEA:21540]
Step 4 of 5: indole-3-glycerol-phosphate synthase (EC 4.1.1.48). Genes: trpC (HP552_23710, A0A7Y6C083)
  1-(2-carboxyphenylamino)-1-deoxy-D-ribulose 5-phosphate + H(+) = (1S,2R)-1-C-(indol-3-yl)glycerol 3-phosphate + CO2 + H2O [RHEA:23476]
Step 5 of 5: tryptophan synthase (EC 4.2.1.20). Genes: trpB (HP552_23720, A0A7Y6C0D5), trpA (HP552_23725, A0A7Y6C145)
  (1S,2R)-1-C-(indol-3-yl)glycerol 3-phosphate + L-serine = D-glyceraldehyde 3-phosphate + L-tryptophan + H2O [RHEA:10532]
